L-lysine degradation via saccharopine pathway in Komagataeibacter xylinus

Class: Amino-acid degradation. Proteins placed by automatic annotation (unreviewed entries).

Sub-pathway: glutaryl-CoA from L-lysine
Step 6 of 6: dihydrolipoyllysine-residue succinyltransferase (EC 2.3.1.61). Genes: CFR75_08240 (A0A318PI32)
  N(6)-[(R)-dihydrolipoyl]-L-lysyl-[protein] + succinyl-CoA = N(6)-[(R)-S(8)-succinyldihydrolipoyl]-L-lysyl-[protein] + CoA [RHEA:15213]
